MapMan bin: Clade-specific metabolism > Brassicaceae > glucosinolate biosynthesis > methylthioalkylmalate dehydrogenase (IPMDH)
Species: Allium sativum
Database: MapMan bin assignment (PLAZA 5.0)
Identifier: 30.1.1.4
Parent bin: Clade-specific metabolism > Brassicaceae > glucosinolate biosynthesis

Genes assigned to this bin (3):
- Asa5G01261
- Asa6G01183
- Asa6G01184
